Glycine biosynthesis in Porphyromonas catoniae ATCC 51270

Class: Amino-acid biosynthesis. Proteins placed by automatic annotation (unreviewed entries).

Sub-pathway: glycine from L-serine
Step 1 of 1: glycine hydroxymethyltransferase (EC 2.1.2.1). Genes: glyA (HMPREF0636_0857, Z4WWE4)
  (6R)-5,10-methylene-5,6,7,8-tetrahydrofolate + glycine + H2O = (6S)-5,6,7,8-tetrahydrofolate + L-serine [RHEA:15481]
